Organism: Aeribacillus pallidus KCTC3564, genome GCF_002243625.1 (Bacilli); 8 of 12 orthologous groups of one pathway present.

- ribA, GTP cyclohydrolase II (COG0807; EC 3.5.4.25): AP3564_RS17910 (WP_063388637.1, 397 aa)
- ArfB, 2-amino-5-formylamino-6-ribosylaminopyrimidin-4-one 5'-monophosphate deformylase (COG1402; EC 3.5.1.102): AP3564_RS12465 (WP_094245575.1, 280 aa)
- RibD1, Diaminohydroxyphosphoribosylaminopyrimidine deaminase (COG0117; EC 3.5.4.26): AP3564_RS17920 (WP_094246159.1, 371 aa)
- RibD2, 5-amino-6-(5-phosphoribosylamino)uracil reductase (COG1985; EC 1.1.1.193): AP3564_RS17920 (WP_094246159.1, 371 aa)
- RibB, 3,4-dihydroxy-2-butanone 4-phosphate synthase (COG0108; EC 4.1.99.12): AP3564_RS17910 (WP_063388637.1, 397 aa)
- RibE, 6,7-dimethyl-8-ribityllumazine synthase (COG0054; EC 2.5.1.78): AP3564_RS17905 (WP_063388660.1, 156 aa)
- RibC, Riboflavin synthase (COG0307; EC 2.5.1.9): AP3564_RS17915 (WP_094246158.1, 214 aa)
- RibF1, FAD synthase (COG0196; EC 2.7.7.2): AP3564_RS00625 (WP_157727842.1, 294 aa), AP3564_RS16415 (WP_063386708.1, 326 aa)
Not found in this genome: gch3 (COG2429), RibCA (COG1731), RifK (COG1339), RibL (COG0615)

Pathway or system: Riboflavin/FAD biosynthesis.
